Starch and sucrose metabolism in Clostridium paradoxum JW YL 7 DSM 7308
Subsystem of EMBL GEMs Clostridium paradoxum JW YL 7 DSM 7308, a genome-scale metabolic model of Clostridium paradoxum JW YL 7 DSM 7308. It holds 4 reactions and 3 genes.
The model file names no subsystems; reactions are grouped by the subsystem or pathway that their identifiers have in BiGG, VMH, KEGG or MetaCyc, so a group may be only a fragment of its pathway.

reaction | equation | compartment | EC | gene rule | PMID
Beta-fructofuranosidase | H2O + Alpha,alpha'-Trehalose 6-phosphate → D-Fructose + D-Glucose 6-phosphate | cytosol | - | WP_083528374.1 | -
Maltose 6  phosphate glucosidase | H2O + Maltose 6'-phosphate → D-Glucose 6-phosphate + D-Glucose | cytosol | 3.2.1.122 | WP_083528374.1 | -
Alpha glucosidase | H2O + Maltose → 2 D-Glucose | cytosol | 3.2.1.20 | WP_066071261.1 | -
Maltose phosphorylase | Maltose + Phosphate → D-Glucose + Beta D Glucose 1 phosphate | cytosol | 2.4.1.8 | WP_066068097.1 | -

Genes: WP_083528374.1, WP_066071261.1, WP_066068097.1